Pyridoxal 5'-phosphate salvage in Daphnia magna

Class: Cofactor metabolism. Proteins placed by automatic annotation (unreviewed entries).

Sub-pathway: pyridoxal 5'-phosphate from pyridoxal
Step 1 of 1: pyridoxal kinase (EC 2.7.1.35). Genes: APZ42_012432 (A0A0P6JAL2)
  pyridoxal + ATP = pyridoxal 5'-phosphate + ADP + H(+) [RHEA:10224]
  pyridoxine + ATP = pyridoxine 5'-phosphate + ADP + H(+) [RHEA:25108]
  pyridoxamine + ATP = pyridoxamine 5'-phosphate + ADP + H(+) [RHEA:25104]

Not placed at a step:
Other members. Genes: APZ42_032142 (A0A164M732)
